Protein lipoylation via endogenous pathway in Mycobacterium basiliense

Class: Protein modification. Proteins placed by automatic annotation (unreviewed entries).

Sub-pathway: protein N(6)-(lipoyl)lysine from octanoyl-[acyl-carrier-protein]
Step 1 of 2: lipoyl(octanoyl) transferase (EC 2.3.1.181). Genes: lipB (MB901379_02975, A0A3S4BGN7)
  octanoyl-[ACP] + L-lysyl-[protein] = N(6)-octanoyl-L-lysyl-[protein] + holo-[ACP] + H(+) [RHEA:17665]
Step 2 of 2: lipoyl synthase (EC 2.8.1.8). Genes: lipA (MB901379_02976, A0A3S4FNU8)
  [[Fe-S] cluster scaffold protein carrying a second [4Fe-4S](2+) cluster] + N(6)-octanoyl-L-lysyl-[protein] + 2 oxidized [2Fe-2S]-[ferredoxin] + 2 S-adenosyl-L-methionine + 4 H(+) = [[Fe-S] cluster scaffold protein] + N(6)-[(R)-dihydrolipoyl]-L-lysyl-[protein] + 4 Fe(3+) + 2 hydrogen sulfide + 2 5'-deoxyadenosine + 2 L-methionine + 2 reduced [2Fe-2S]-[ferredoxin] [RHEA:16585]
